Serotonin HTR1 group and FOS pathway (part 2 of 5)
Rattus norvegicus pathway, WikiPathways WP722
This pathway was inferred from Homo sapiens pathway WP722.gpml (WP722_r141562) with a 82.0% conversion rate.
Classified as: serotonin signaling pathway

- Mapkapk2 modifies Creb1 (ProtModification MAPKAPK2 --+> CREB1; MedLine Reference 8887554:4 Sentence We show that MAPKAP kinase-2 phosphorylates CREB at Ser133 in vitro, that the FGF- or stress-induced activation of MAPKAP kinase-2 and phosphorylation of CREB and ATF-1 are prevented by similar concentrations of the specific p38 MAP kinase inhibitor SB 203580, and that MAPKAP kinase-2 is the only detectable SB 203580-sensitive CREB kinase in SK-N-MC cell extracts. CellLineName sk-n-mc Source Ariadne Pathways -------------------------------------------------------------------------------- MedLine Reference 10487749:1189 Sentence MK2 phosphorylates the nuclear transcription factors CREB (Tan et al. , 1996 ; Iordanov et al. , 1997 ), ATF-1 (Tan et al. , 1996 ) and SRF (Heidenreich et al. , 1999 ), indicating a role in transcriptional regulation. Journal EMBO Journal Reference v18 i18 p4969 (1999) Journal Link http://embojournal.npgjournals.com/cgi/content/full/18/18/4969 Source Ariadne Pathways -------------------------------------------------------------------------------- MedLine Reference 9422727:1245 Sentence Although it has been shown that MAPKAPK-2 phosphorylates CREB at Ser-133 in vitro ( 73 ), we did not observe an increase in phosphorylation of CREB by MAPKAPK-2 activated by OA HS. Journal J. Biol. Chem Journal Reference v273 i2 p749 (1998) Journal Link http://www.jbc.org/cgi/content/full/273/2/749 CellLineName 9L Source Ariadne Pathways -------------------------------------------------------------------------------- MedLine Reference 9139689:1033 Sentence One of the downstream targets of p38 is the MAPKAP kinase-2, which can activate the transcription factors CREB and ATF-1 ( 18 ) and phosphorylate heat-shock protein hsp27 ( 19 , 20 ). Journal J. Biol. Chem Journal Reference v272 i19 p12422 (1997) Journal Link http://www.jbc.org/cgi/content/full/272/19/12422 CellType pre B Source Ariadne Pathways -------------------------------------------------------------------------------- MedLine Reference 11123233:1259 Sentence Furthermore, activation of MAPKAP kinase 2 results in activation of the transcriptional factor CREB ( 44 ) as well as HSP27 in human cells and HSP25 in bovine and murine cells ( 4 , 17 ). Journal Heart Circul Journal Reference v280 i1 pH189 (2001) Journal Link http://ajpheart.physiology.org/cgi/content/full/280/1/H189 CellLineName P0 Source Ariadne Pathways -------------------------------------------------------------------------------- MedLine Reference 11907026:1240 Sentence In contrast to EGF or NGF , fibroblast growth factor (FGF )-induced CREB phosphorylation is mediated by MAPKAP kinase-2 ( 14 ) that lies immediately downstream from p38MAPK. Journal J. Biol. Chem Journal Reference v277 i21 p18710 (2002) Journal Link http://www.jbc.org/cgi/content/full/277/21/18710 Source Ariadne Pathways -------------------------------------------------------------------------------- MedLine Reference 12810757:1144 Sentence Therefore,
p90rsk2 and MAPKAP kinase-2 might be responsible for phosphorylation of CREB downstream from ERK and p38 MAPK, respectively. Journal Hypertension Journal Reference v42 i2 p177 (2003) Journal Link http://hyper.ahajournals.org/cgi/content/full/42/2/177 CellType macrophage Source Ariadne Pathways -------------------------------------------------------------------------------- MedLine Reference 9759836:1029 Sentence In addition, MAPKAPK-2, a downstream target for p38 MAPK, phosphorylates CREB in response to FGF and arsenite ( 33 ). Journal J. Immunol Journal Reference v161 i7 p3225 (1998) Journal Link http://www.jimmunol.org/cgi/content/full/161/7/3225 CellType myocyte Source Ariadne Pathways -------------------------------------------------------------------------------- MedLine Reference 11278709:1233 Sentence PKA , PKC , CaM kinase, CK2 , MAPKAP kinase-2, p60 S6K , and p90 RSK have been reported to phosphorylate CREB . Journal J. Biol. Chem Journal Reference v276 i17 p13858 (2001) Journal Link http://www.jbc.org/cgi/content/full/276/17/13858 Source Ariadne Pathways -------------------------------------------------------------------------------- MedLine Reference 11006268:1158 Sentence It has been reported that MAPKAP kinase-2 phosphorylates CREB in response to fibroblast growth factor in neuroblastoma cells ( 45 ). Journal J. Biol. Chem Journal Reference v275 i51 p40539 (2000) Journal Link http://www.jbc.org/cgi/content/full/275/51/40539 Source Ariadne Pathways; PMID 8887554, 9139689, 11123233, 11907026, 12810757, 8627578, 11278709, 11006268, 9422727, 10487749)
- Mapkapk2 modifies Srf
- Srf binds Elk4 (Binding ELK4 ---- SRF; PMID 406657, 11846562, 11406578)
- Srf binds Fos (PromoterBinding SRF --+> FOS; -------------------------------------------------------------------------------- Source Ariadne Pathways MedLine Reference 7854423:1 Sentence Here we show that the general transcription factor TFIIF is also a target for a transcriptional activator, namely serum response factor (SRF), which binds to the c-fos promoter. -------------------------------------------------------------------------------- Source Ariadne Pathways MedLine Reference 12788062:0 Sentence Serum stimulation leads to activation of the serum response factor (SRF)-mediated transcription of immediate-early genes such as c-fos via various signal transduction pathways. -------------------------------------------------------------------------------- Source Ariadne Pathways MedLine Reference 9813041:1 Sentence The transcription factors Elk-1 and Serum Response Factor are necessary for GH-stimulated transcription of c-fos through the Serum Response Element (SRE). -------------------------------------------------------------------------------- Source Ariadne Pathways MedLine Reference 9467416:2 Sentence The binding of SRF to SRE plays an integral role in c-fos transcription and may occur independently of the association of the ternary complex factors. -------------------------------------------------------------------------------- Source Ariadne Pathways MedLine Reference 9584171:8 Sentence Moreover, TFII-I can form in vivo protein-protein complexes with the c-fos upstream activators SRF, STAT1, and STAT3. -------------------------------------------------------------------------------- Source Ariadne Pathways MedLine Reference 8864058:3 Sentence SRF is hyperphosphorylated in senescent HDFs and fails to bind to the serum-response element in the c-fos promoter. -------------------------------------------------------------------------------- CellType fibroblast Source Ariadne Pathways MedLine Reference 8413226:4 Sentence Phosphorylation of serine 103 significantly enhances the affinity and rate with which SRF associates with its binding site, the serum response element,
within the c-fos promoter. -------------------------------------------------------------------------------- CellLineName PML-/ CellType promyelocyte Source Ariadne Pathways MedLine Reference 12622724:3 Sentence PML modulates SRF-mediated c-fos promoter activities upon addition of serum to cells or expression of constitutively active Rho family GTPases. -------------------------------------------------------------------------------- Tissue muscle Source Ariadne Pathways MedLine Reference 10642500:0 Sentence Serum response factor (SRF) is a key transcriptional activator of the c-fos gene and of muscle-specific gene expression. -------------------------------------------------------------------------------- CellLineName LEC Source Ariadne Pathways MedLine Reference 9570363:5 Sentence SRF may play an important role in the development of hepatocellular carcinoma in LEC rats by mediating the proto-oncogene c-fos induction.)
- Elk1 binds Srf (Binding ELK1 ---- SRF; MedLine Reference 11245588:10383 Sentence The three MAP kinase pathways regulate AP-1 activity both by increasing the transcription of the jun and fos genes and by phosphorylation of newly synthesized AP-1 transcription complexes. c-Fos gene transcription is activated by the cooperative interaction of Elk-1 with the serum response factor (SRF). Journal Cell Phys Journal Reference v280 i4 pC719 Journal Link http://ajpcell.physiology.org/cgi/content/full/280/4/C719 -------------------------------------------------------------------------------- MedLine Reference 12600988:10161 Sentence First, it has been concluded from many transfection (permanent and transient) experiments that the serum response factor-ELK1 complex, likely also including the nearby AP-1 proteins, is required for the optimal transcriptional response to growth factors and to phorbol esters (TPA ). Journal J. Biol. Chem Journal Reference v278 i18 p15794 Journal Link http://www.jbc.org/cgi/content/full/278/18/15794 -------------------------------------------------------------------------------- MedLine Reference 10477597:10028 Sentence Also, they phosphorylate Elk1, which interacts with the serum response factor and participates in c- fos activation (reviewed in Refs. 18 and 19 ). Journal J. Immunol Journal Reference v163 i6 p3279 Journal Link http://www.jimmunol.org/cgi/content/full/163/6/3279 -------------------------------------------------------------------------------- MedLine Reference 131101359:11268 Sentence D. (1994) The transcription factors Elk-1 and serum response factor interact by direct protein-protein contacts mediated by a short region of Elk-1. Journal J. Neurochem Journal Reference v77 i1 p25 Journal Link http://www.blackwell-synergy.com/doi/full/10.1046/j.1471-4159.2001.00232.x -------------------------------------------------------------------------------- MedLine Reference 131104515:11133 Sentence We have designed and expressed a dominant-negative mutant of Elk-1 that binds to DNA and serum response factor but lacks the phosphorylation-dependent transcriptional activation domain. Journal J. Neurochem Journal Reference v97 i1 p8 Journal Link http://www.blackwell-synergy.com/doi/full/10.1111/j.1471-4159.2006.03749.x -------------------------------------------------------------------------------- MedLine Reference 162101848:11031 Sentence One possibility is that the sequence-specificity of DNA recognition by Sd is augmented by the coactivator; this could be achieved, for example, if Vg itself contacts some bases or if it alters the stability of Sdthat confer added DNA-binding specificity on a complex by contacting the DNA,
as in the interactions of SAP1 and ELK-1 with serum response factor [ 14 ]. Journal Current Biology Journal Reference v9 i7 p7 Journal Link http://www.current-biology.com/content/article/fulltext?uid=PIIS0960982299801547 Organ wing -------------------------------------------------------------------------------- MedLine Reference 9755064:10025 Sentence Activated Elk-1 interacts with the serum response factor (SRF) to mediate transcription through serum response elements (SREs) and adjacent Ets motif sequences contained within the 5'-flanking region of several genes (reviewed in Ref. 24 ), including the immediate-early gene (IEG) Egr-1 ( 59 ). Journal Cell Phys Journal Reference v275 i4 pC1104 Journal Link http://ajpcell.physiology.org/cgi/content/full/275/4/C1104 Tissue serum -------------------------------------------------------------------------------- MedLine Reference 10196167:10161 Sentence Elk-1 forms a ternary complex with serum response factor and the serum response element (SRE ) that is present in many genes ( 35 ). Journal J. Biol. Chem Journal Reference v274 i16 p10897 Journal Link http://www.jbc.org/cgi/content/full/274/16/10897 Tissue serum -------------------------------------------------------------------------------- MedLine Reference 11053438:10182 Sentence Activation of Transcription Factor Elk1 during Thapsigargin-induced pip92 Expression-- Previous studies have shown that serum response element (SRE ) present in the pip92 promoter can interact with recombinant serum response factor (SRF ) and Elk1 proteins forming a tertiary complex ( 16 , 25 ). Journal J. Biol. Chem Journal Reference v276 i3 p2132 Journal Link http://www.jbc.org/cgi/content/full/276/3/2132 Tissue serum -------------------------------------------------------------------------------- MedLine Reference 11839761:10228 Sentence When phosphorylated by ERK2, Elk-1 forms a complex with the serum response factor and binds the serum response promoter element to enhance transcription from the c- fos promoter. Journal J. Biol. Chem Journal Reference v277 i16 p13889 Journal Link http://www.jbc.org/cgi/content/full/277/16/13889 Tissue serum; PMID 11245588, 12600988, 10477597, 11268, 11133, 11031, 9755064, 11053438, 11839761)
- Elk1 binds Fos (PromoterBinding ELK1 --+> FOS; -------------------------------------------------------------------------------- Journal Link http://www.jimmunol.org/cgi/content/full/167/2/827 CellType t cell Source Ariadne Pathways MedLine Reference 11441089:1223 Sentence Elk-1 is known to constitutively associate with serum response factor (SRF) homodimers at the serum response element (SRE) of the 5' c- fos gene DNA promoter/enhancer (reviewed by Cahill et al. in Ref. 28 ). Journal J. Immunol Journal Reference v167 i2 p827 (2001) -------------------------------------------------------------------------------- Journal Link http://www.jbc.org/cgi/content/full/271/44/27366 CellType t cell Source Ariadne Pathways MedLine Reference 8910314:1030 Sentence In addition, JNKs up-regulate c-Fos expression by phosphorylation of the ternary complex factor, p62 TCF (Elk-1), which binds the c- fos promoter ( 23 , 25 ). Journal J. Biol. Chem Journal Reference v271 i44 p27366 (1996) -------------------------------------------------------------------------------- Journal Link http://www.jbc.org/cgi/content/full/275/21/16064 CellLineName ags Source Ariadne Pathways MedLine Reference 10747974:1309 Sentence Elk-1 binds the c- fos promoter together with the serum response factor ( SRF ) at the serum response element. Journal J. Biol. Chem Journal Reference v275 i21 p16064 (2000) -------------------------------------------------------------------------------- Journal Link http://www.jbc.org/cgi/content/full/277/43/40911 Source Ariadne Pathways MedLine Reference 12145292:1036 Sentence Subsequently, phosphorylated/activated Elk-1 binds the c- fos promoter and allows transcriptional activation of c- fos , an immediate early response gene ( 10 , 11 ). Journal J. Biol. Chem Journal Reference v277 i43 p40911 (2002) -------------------------------------------------------------------------------- Journal Link http://www.jbc.org/cgi/content/full/273/27/16905 Source Ariadne Pathways MedLine Reference 9642252:1220 Sentence Elk-1 binds to a serum response element within the c- fos promoter region together with a serum response factor, inducing c-Fos expression ( 42 , 52 , 53 ). Journal J. Biol. Chem Journal Reference v273 i27 p16905 (1998); PMID 11441089, 8910314, 10747974, 12145292, 9642252)
- MAPK3 modifies RPS6K
- MAPK3 modifies Mapkapk2 (ProtModification MAPK3 --+> MAPKAPK2; MedLine Reference 10625698:1036 Sentence Activated MAPK interacts with a number of downstream targets, including the p90 ribosomal S6 kinase (p90 Rsk ) ( 19 ) and MAPK-activated protein kinase-2 (MAPKAP-K2 ) ( 20 , 21 ), which are activated by ERK1/2 and p38 MAPK , respectively. Journal J. Biol. Chem Journal Reference v275 i2 p1457 (2000) Journal Link http://www.jbc.org/cgi/content/full/275/2/1457 Organ ventricle CellType myocyte Source Ariadne Pathways -------------------------------------------------------------------------------- MedLine Reference 7923353:0 Sentence MAPK-activated protein kinase-2 (MAPKAP kinase-2) is activated in vitro by the p42 and p44 isoforms of MAPK (p42/p44MAPK). Source Ariadne Pathways -------------------------------------------------------------------------------- MedLine Reference 8900202:1138 Sentence MBP is an efficient substrate for ERK1 and ERK2, whereas GST-cJun (1-169) includes the activating phosphorylation sites Ser-63 and Ser-73, which have been shown to be phosphorylated by SAPK/JNK but not by ERK1, ERK2, or p38 HOG1 ( 3 ). 2 Similarly, hsp27 is an efficient substrate for MAPKAPK2, which in turn is predominantly activated by p38 HOG1, although MAPKAPK2 can also be phosphorylated in vitro by ERK1 and ERK2 ( 29 , 30 ). -- Fig. 2. Journal J. Biol. Chem Journal Reference v271 i43 p27107 (1996) Journal Link http://www.jbc.org/cgi/content/full/271/43/27107 CellLineName Pam 212 Source Ariadne Pathways -------------------------------------------------------------------------------- MedLine Reference 7592979:1021 Sentence In this article we use a recombinant glutathione S -transferase (GST)-MAPKAP kinase 2-fusion protein and various mutants to study the mechanism of activation of MAPKAP kinase 2 by p44 (ERK1) and p38/40 (RK) in vitro . Journal J. Biol. Chem Journal Reference v270 i45 p27213 (1995) Journal Link http://www.jbc.org/cgi/content/full/270/45/27213 Source Ariadne Pathways -------------------------------------------------------------------------------- MedLine Reference 10753939:1120 Sentence The ERK1 and ERK2 activator, MEK1 , has also been observed to activate MAPKAPK2 ( 58 ). Journal J. Biol. Chem Journal Reference v275 i15 p11284 (2000) Journal Link http://www.jbc.org/cgi/content/full/275/15/11284 Source Ariadne Pathways; PMID 10625698, 7923353, 8900202, 7592979, 10753939)
- MAPK3 modifies Elk4 (ProtModification MAPK3 --+> ELK4; MedLine Reference 9130707 Sentence Sap-1a is phosphorylated by ERK-1. Source Ariadne Pathways; PMID 9130707)
- MAPK3 modifies Elk1 (ProtModification MAPK3 --+> ELK1; MedLine Reference 10024371:1025 Sentence Induction of the SRE occurs upon formation of a ternary complex with serum response factor, p62 TCF , and the SRE. 118 ERK1/2 was shown to phosphorylate p62 TCF (also known as elk-1 or SAP-1), resulting in enhanced ternary complex formation. 119 Thus, the SRE present in the c- fos promoter may be regulated by angiotensin II??????stimulated ERK1/2 phosphorylation of p62 TCF , as shown for EGF. 119 Activation of ERK1/2 requires activation of Ras and Raf, events that are regulated by tyrosine phosphorylation. Journal J. Neurosci Journal Reference v19 i5 p1876 (1999) Journal Link http://www.blackwell-synergy.com/links/doi/10.1046/j.1471-4159.2002.01075.x/full/ Tissue fat Organ liver CellType eosinophil CellLineName CWSV1 Source Ariadne Pathways -------------------------------------------------------------------------------- MedLine Reference 11751459:1010 Sentence On bryo 1 treatment, the activity of ERK2 (p42) rapidly increased, with ERK1 (p44) protein levels remaining constant. p44/42 immunoprecipitates from lysates of bryo 1-treated cells had increased their ability to phosphorylate the transcription factor Elk-1. Journal Cell Growth and Diff Journal Reference v12 i12 p641 (2001) Journal Link http://cgd.aacrjournals.org/cgi/content/full/12/12/641 Tissue lymph CellLineName reh Source Ariadne Pathways -------------------------------------------------------------------------------- MedLine Reference 11782488:1286 Sentence It was also reported that BMK1 activation is required for neurotrophin stimulation of MEF2C in both cortical neurons and PC12 cells, distinct from ERK1/2-induced activation of Elk1 and CREB transcription factors ( 30 ). Journal J. Biol. Chem Journal Reference v277 i11 p9614 (2002) Journal Link http://www.jbc.org/cgi/content/full/277/11/9614 Tissue cortex CellType neural CellLineName PC 12 Source Ariadne Pathways -------------------------------------------------------------------------------- MedLine Reference 11297525:1051 Sentence In addition, the activation of ERK1/2 correlated with increased activation of the downstream transcription factor Elk-1. Journal J. Biol. Chem Journal Reference v276 i18 p15537 (2001) Journal Link http://www.jbc.org/cgi/content/full/276/18/15537 Tissue marrow Source Ariadne Pathways -------------------------------------------------------------------------------- MedLine Reference 12032150:1015 Sentence In the nucleus, activated ERK1/2 continuously phosphorylate Elk-1, leading to the prolonged expression of c- fos , which results in the expression of several genes such as matrix metalloproteinase (mmp)-9 ;
MMP-9 activity is required for the induction of the cell motility response. Journal J. Biol. Chem Journal Reference v277 i31 p28256 (2002) Journal Link http://www.jbc.org/cgi/content/full/277/31/28256 Organ kidney CellLineName Madin Darby Source Ariadne Pathways -------------------------------------------------------------------------------- MedLine Reference 9020136:1065 Sentence Likewise GST-Sap, the GST fusion protein containing the C-terminal activation domain of Elk-1 was more readily phosphorylated by ERK-1 than by JNK-1 in vitro (Fig. 1 A , lower right panel ), although this difference was not as pronounced as with GST-Sap. -- Fig. 1. Journal J. Biol. Chem Journal Reference v272 i7 p4219 (1997) Journal Link http://www.jbc.org/cgi/content/full/272/7/4219 Source Ariadne Pathways -------------------------------------------------------------------------------- MedLine Reference 11408617:1037 Sentence Once activated, ERK1/2 can phosphorylate a ternary complex factor, Elk-1, that further interacts with serum response factor and induces the transcription of c-fos through serum-responsive element (Karin, 1995 ). Journal Mol. Pharm Journal Reference v60 i1 p217 (2001) Journal Link http://molpharm.aspetjournals.org/cgi/content/full/60/1/217 Source Ariadne Pathways -------------------------------------------------------------------------------- MedLine Reference 12239223:1248 Sentence ERK1/2 then activates transcription factor ELK-1, whereas JNK and p38 MAPK activate ATF2 . Journal J. Biol. Chem Journal Reference v277 i50 p48755 (2002) Journal Link http://www.jbc.org/cgi/content/full/277/50/48755 Source Ariadne Pathways -------------------------------------------------------------------------------- MedLine Reference 11463794:1190 Sentence A, phosphorylation of Elk1 by HA-ERK1 and HA-ERK1b. Journal J. Biol. Chem Journal Reference v276 i38 p35280 (2001) Journal Link http://www.jbc.org/cgi/content/full/276/38/35280 CellLineName COS-7 Source Ariadne Pathways -------------------------------------------------------------------------------- MedLine Reference 12498787:4 Sentence Since Erk1 and Erk2 regulate transcription from the Fos serum response element (SRE) by phosphorylating the ternary complex factors Elk-1 and SAP-1 ( Treisman, 1995 ), we examined the effect of integrin ligation on the Fos SRE. Journal Renal Phys Journal Reference v276 i29 p26814 (2001) Journal Link http://www.jbc.org/cgi/content/full/276/29/26814 Source Ariadne Pathways; PMID 15963952, 11751459, 11782488, 11297525, 12032150, 11408617, 12239223, 11463794, 12498787)
- Map2k1 modifies Mapk1 (ProtModification MAP2K1 --+> MAPK1; -------------------------------------------------------------------------------- MedLine Reference 10428835:1222 Sentence PD98059 is a specific inhibitor for MKK1 and -2 ( 56 ), upstream kinases that phosphorylate and activate ERK ( 15 , 57 ). Journal J. Biol. Chem Journal Reference v274 i32 p22569 (1999) Journal Link http://www.jbc.org/cgi/content/full/274/32/22569 Tissue cortex CellType neural CellLineName DIV Source Ariadne Pathways -------------------------------------------------------------------------------- MedLine Reference 12529254:1190 Sentence The present study provides direct evidence that the P2X7-R can mediate ERK1/2 activation through a cellular pathway that is dependent on intracellular and extracellular Ca2+, Pyk2, c-Src, PI 3-K, and MEK1/2. Journal Cell Phys Journal Reference v284 i2 pC571 (2003) Journal Link http://ajpcell.physiology.org/cgi/content/full/284/2/C571 CellType macrophage Source Ariadne Pathways -------------------------------------------------------------------------------- MedLine Reference 10827000:1180 Sentence MEK1 activity was assayed in muscle protein by measuring the ability of MEK1 immune complexes to phosphorylate a recombinant kinase-inactive MAPK (p42MAPK). Journal Endocrin. Metabol Journal Reference v278 i6 pE992 (2000) Journal Link http://ajpendo.physiology.org/cgi/content/full/278/6/E992 Tissue muscle Source Ariadne Pathways -------------------------------------------------------------------------------- MedLine Reference 12746434:1159 Sentence These activation kinetic data are consistent with the fact that ERK1/2 is specifically activated by MEK1/2. Journal J. Biol. Chem Journal Reference v278 i31 p29000 (2003) Journal Link http://www.jbc.org/cgi/content/full/278/31/29000 Source Ariadne Pathways -------------------------------------------------------------------------------- MedLine Reference 9207092:1125 Sentence Control experiments demonstrated that ERK2 and p38alpha were activated by their cognate MAP kinase kinases, MKK1 and MKK6 (data not shown). Journal PNAS Journal Reference v94 i14 p7337 (1997) Journal Link http://www.pnas.org/cgi/content/full/94/14/7337 Source Ariadne Pathways -------------------------------------------------------------------------------- MedLine Reference 10636870:1150 Sentence MEK1/2 inhibition prevents H 2 O 2 -mediated activation of ERK1/2 to a greater extent than activation of p90RSK. Journal J. Biol. Chem Journal Reference v275 i3 p1739 (2000) Journal Link http://www.jbc.org/cgi/content/full/275/3/1739 CellLineName JURKAT Source Ariadne Pathways -------------------------------------------------------------------------------- MedLine Reference 11303030:1103 Sentence The closely related mammalian kinases, ERK1 and ERK2 (also called p44 and p42),
are activated by the MEK1/2 kinases in response to mitogenic signals. Journal J. Biol. Chem Journal Reference v276 i24 p20805 (2001) Journal Link http://www.jbc.org/cgi/content/full/276/24/20805 Source Ariadne Pathways -------------------------------------------------------------------------------- MedLine Reference 11571230:1117 Sentence Assessment of VES-induced differentiation after blockage of ERK1/2 activation by MEK1 using the chemical inhibitor PD 98059. Journal Cell Growth and Diff Journal Reference v12 i9 p471 (2001) Journal Link http://cgd.aacrjournals.org/cgi/content/full/12/9/471 Source Ariadne Pathways -------------------------------------------------------------------------------- MedLine Reference 12226077:1214 Sentence Expression of dominant negative MEK1 significantly attenuates the bFGF-induced phosphorylation of ERK1/2 (Fig. 3 C , lane 4 on the bottom panel ). Journal J. Biol. Chem Journal Reference v277 i46 p44417 (2002) Journal Link http://www.jbc.org/cgi/content/full/277/46/44417 Source Ariadne Pathways -------------------------------------------------------------------------------- MedLine Reference 12960148:1141 Sentence Furthermore, S100A1-mediated activation of ERK 1/2 could be prevented by preincubation with PD98095 (2-10 µM ) ( Fig. 6 B ), a specific inhibitor of MEK1 ( 26 , 27 ). Journal J. Biol. Chem Journal Reference v278 i48 p48404 (2003) Journal Link http://www.jbc.org/cgi/content/full/278/48/48404 Source Ariadne Pathways; PMID 10428835, 12529254, 10827000, 12746434, 9207092, 10636870, 11303030, 11571230, 12226077, 12960148)
- Map2k1 modifies MAPK3 (ProtModification MAP2K1 --+> MAPK3; -------------------------------------------------------------------------------- MedLine Reference 9927426:1014 Sentence Both p42 and p44MAPK are activated by dual phosphorylation on a threonine and a tyrosine residue, achieved by the dual-specificity kinase MKK1/2. Journal EMBO Journal Reference v18 i3 p664 (1999) Journal Link http://embojournal.npgjournals.com/cgi/content/full/18/3/664 CellType fibroblast CellLineName PC 12 Source Ariadne Pathways -------------------------------------------------------------------------------- MedLine Reference 12393899:1257 Sentence Furthermore, expression of a constitutively active MKK1, which directly activated ERK1/2, suppressed cortical neuron apoptosis induced by expression of recombinant wild-type GSK3eta or the GSK3eta(S9A) mutant. Journal J. Biol. Chem Journal Reference v277 i51 p49577 (2002) Journal Link http://www.jbc.org/cgi/content/full/277/51/49577 Tissue cortex Source Ariadne Pathways -------------------------------------------------------------------------------- MedLine Reference 10958792:5 Sentence In the ovarian carcinoma cell line A2780, inhibition of ERK1/2 activation with the mitogen-activated protein kinase/ERK kinase 1 (MEK1) inhibitor PD98059 resulted in decreased p53 protein half-life and diminished accumulation of p53 protein during exposure to cisplatin. CellLineName A2780 Source Ariadne Pathways -------------------------------------------------------------------------------- MedLine Reference 9159118:3 Sentence Inhibiting activation of ERK1 and ERK2 with the MEK1/2 inhibitor PD98059 has no effect on insulin secretion, indicating that ERK activity is not necessary for secretion under these conditions. Source Ariadne Pathways -------------------------------------------------------------------------------- MedLine Reference 11673351:5 CellType cardiomyocyte Source Ariadne Pathways -------------------------------------------------------------------------------- MedLine Reference 10711350:4 Sentence PD98059, a specific inhibitor of MEK-1 which phosphorylates p44/p42 MAP kinase, strongly suppressed both the thapsigargin (30 nM)- and TPA (30 nM)-induced histamine production, whereas SB203580, a specific inhibitor of p38 MAP kinase, inhibited them only partially. 6. CellType macrophage CellLineName RAW264.7 Source Ariadne Pathways -------------------------------------------------------------------------------- MedLine Reference 11496823:2 Sentence PD98059, a specific inhibitor of MEK-1 which phosphorylates p44/p42 MAP kinase, strongly suppressed the thapsigargin-induced histamine production, the increase in HDC mRNA level and 74-kDa HDC protein expression. CellType macrophage CellLineName RAW264.7 Source Ariadne Pathways -------------------------------------------------------------------------------- MedLine Reference 9235901:1031 Sentence In the mammalian Erk1/2 pathway,
the proximal kinases Raf-1 and B-Raf phosphorylate and activate the dual function threonine/tyrosine kinases MAP/Erk kinases 1 and 2, which in turn phosphorylate Erk1/2. Journal J. Biol. Chem Journal Reference v272 i31 p19125 (1997) Journal Link http://www.jbc.org/cgi/content/full/272/31/19125 Organ heart CellType myocyte CellLineName AR Source Ariadne Pathways; PMID 9927426, 12393899, 10958792, 9159118, 10711350, 11496823, 9235901)
- Rasgrf1 stimulates Rhoa (DirectRegulation RASGRF1 --+> RHOA; 11058585 (CellType: neural) We recently isolated a putative GEF , termed p190RhoGEF that binds to RhoA and, when overexpressed in neuronal cells, induces cell rounding and inhibits neurite outgrowth. 12496377 (CellType: b cell, CellLineName: WEHI 231) CD40-induced cellular changes and the colocalization of p190RhoGEF with RhoA The enhanced p190RhoGEF expression after a 48-h CD40 stimulation was also shown by an indirect immunofluorescence for endogenous p190RhoGEF in WEHI 231 B cells (Fig. 2 A , 50–60% induction).; PMID 11058585, 12496377)
- Rasgrf1 stimulates Ras (DirectRegulation RASGRF1 --+> Ras; 8626650 Here we report that mutations within the switch 2 domain of Ras (residues 62-69) inhibit activation of Ras by the mammalian GEFs, Sos1, and GRF/CDC25Mm. 1447167 As a consequence, the CDC25Mm induces a rapid formation of the biologically active Ras.GTP complex. (Tissue: blood, CellType: b cell) Phosphorylation of RasGRP3 by PKC may be critical to modulate its association with Ras at the plasma membrane and the subsequent activation of the ERK MAPK cascade. 14749369 Furthermore, we have recently demonstrated that the ability of RasGRF1 to activate Ras is regulated by the Rho family GTPase Cdc42, by a mechanism that entails the translocation of RasGRF1 to the cell particulate fraction ( 3 , 4 ). 14676298 (CellType: b cell) This defective Ras activation is suppressed by the expression of RasGRP3 as a membrane-attached form, suggesting that phospholipase C-gamma2 regulates RasGRP3 localization and thereby Ras activation. 11500497 Our results suggest that mUBPy may play a role in controlling degradation of CDC25 Mm , thus regulating the level of this Ras-guanine nucleotide exchange factor. 15572660 (Tissue: endothelial) However, RasGRP2 is a Rap1 activator and not a Ras activator, whereas RasGRP3 is an activator of Ras and Rap1. 15213298 RasGRP3 activates both Ras and Rap1 (Yamashita et al., 2000 ), and RasGRP4 activates Ras (Reuther et al., 2002 ; Yang et al., 2002 ). 8717044 (CellLineName: COS-7) These results demonstrate a G-protein-coupled mechanism for Ras activation, mediated by p140 Ras-GRF. 8700529 (CellLineName: CHO) Transient expression of CDC25Mm in CHO cells activates Ras.; PMID 8626650, 1447167, 14749369, 14676298, 11500497, 15572660, 15213298, 8717044, 8700529)
- Rasgrf1 stimulates RAP1A (DirectRegulation RASGRF1 --+> RAP1A; 10196191 In contrast, mutation of residue 70 does not affect the interaction of Cdc25 Mm with Rap1A and even increases the activity toward Ras(Q70L) almost 2-fold, indicating that residue 70 has an important role in the interaction with C3G but not as much with Cdc25 Mm . 15572660 (Tissue: endothelial) However, RasGRP2 is a Rap1 activator and not a Ras activator, whereas RasGRP3 is an activator of Ras and Rap1. 15213298 RasGRP3 activates both Ras and Rap1 (Yamashita et al., 2000 ), and RasGRP4 activates Ras (Reuther et al., 2002 ; Yang et al., 2002 ).; PMID 10196191, 15572660, 15213298)
- Rhoa stimulates Map3k1 (DirectRegulation RHOA --+> MAP3K1,; 15492006 (Tissue: endoderm) The recent observation that p115RhoGEF and RhoA can bind to MEKK, especially MEKK1 directly, might suggest an alternative pathway from Galpha13 to MEKK activation ( 55 , 59 ). (CellLineName: AP) 11315998 (CellLineName: AP) Moreover, SB203580, a specific inhibitor of p38 mitogen-activated protein kinase (MAPK), and PD-98059, a specific inhibitor of MAPK kinase (MEKK), also reduced IL-1alpha and RhoA expression in Ap cells.; PMID 15492006, 11315998)
- Map3k1 modifies Map2k2 (ProtModification MAP3K1 --+> MAP2K2; 9328344 (CellLineName: 293) MEK2 is Activated by MEKK1 and Ligands for Multiple Receptor Types in 293 Cells 293 cells transfected with HA-MEKK1 or empty vector were stimulated with EGF, carbachol, phorbol 12-myristate 13-acetate, and A1F 4 - as described. 12242299 Conceivably, the two compounds may act through distinct mechanisms, in which U-0126 directly suppresses MKK1/2 activity, whereas PD-98059 suppresses MKK1/2 phosphorylation and activation by upstream kinases such as Raf-1 or MEK kinase-1 ( 5 , 17 ). 8969228 (CellType: neutrophil) Our data suggest that in human neutrophils both MEK1 and MEK2 are activated by MEKK and that PI 3-kinase may modulate MEKK activation and that of its two downstream components (MEK and MAPK). 11588191 (CellLineName: PC 12) In parallel experiments, we verified that c-MEKK1 led to phosphorylation of MAP kinase through a mechanism involving MEK-1/2 activation by examining effects of the MEK-1/2 inhibitor U0126. 7797459 MEKK1 can activate MKK4, MKK3, MEK1, and MEK2( 27 , 46 , 47 ) , suggesting that MEKKs have a broader substrate specificity than MEKs. 9162092 Additionally, the catalytic domain of MEKK1 activated MEK1 and MEK2 in vitro and interacted with MEK in the yeast two-hybrid system. 8940180 Furthermore, expression of MEKK1 in mammalian cells led to the constitutive activation of Mek1 and Mek2 but not of Erk2 ( 34 ). 10918063 (Tissue: squamous, CellType: keratinocyte, CellLineName: TBE) MEKK1 phosphorylates MKK1/2, which then activates two downstream kinases, ERK1 and ERK2, to stimulate the binding of transcription factors to regulate target gene expression ( 68 ).; PMID 10918063, 9328344, 12242299, 8969228, 11588191, 7797459, 9162092, 8940180)